One subsystem of EMBL GEMs Desulfamplus magnetovallimortis, a genome-scale metabolic model of Desulfamplus magnetovallimortis: 19 reactions and 20 genes.
The model file names no subsystems; reactions are grouped by the subsystem or pathway that their identifiers have in BiGG, VMH, KEGG or MetaCyc, so a group may be only a fragment of its pathway.

1. Enolase, EC 4.2.1.11
   D-Glycerate 2-phosphate ⇌ H2O + Phosphoenolpyruvate  (cytosol)
   Genes: WP_080803605.1

2. Pyruvate kinase, EC 2.7.1.40
   ADP + H+ + Phosphoenolpyruvate → ATP + Pyruvate  (cytosol)
   Genes: WP_080798473.1 or WP_080798718.1

3. Glycine-cleavage complex, EC 1.8.1.4
   NAD+ + Dihydrolipolprotein → H+ + NADH + Lipoylprotein  (cytosol)
   Genes: WP_080798422.1 or WP_087881786.1

4. Hexokinase (D-glucose:ATP), EC 2.7.1.2
   ATP + D-Glucose → ADP + D-Glucose 6-phosphate + H+  (cytosol)

5. Glucose-6-phosphate isomerase, EC 5.3.1.9
   D-Glucose 6-phosphate ⇌ D-Fructose 6-phosphate  (cytosol)
   Genes: WP_080807711.1

6. Fructose 6-phosphate aldolase, EC 4.1.2
   D-Fructose 6-phosphate ⇌ Dihydroxyacetone + Glyceraldehyde 3-phosphate  (cytosol)

7. Glyceraldehyde-3-phosphate dehydrogenase, EC 1.2.1.59
   Glyceraldehyde 3-phosphate + NAD+ + Phosphate ⇌ 3-Phospho-D-glyceroyl phosphate + H+ + NADH  (cytosol)
   Genes: WP_080802494.1

8. Glyceraldehyde-3-phosphate dehydrogenase (NAD(P)+) (phosphorylating), EC 1.2.1.59
   3-Phospho-D-glyceroyl phosphate + H+ + NADPH → Glyceraldehyde 3-phosphate + NADP+ + Phosphate  (cytosol)
   Genes: WP_080802494.1

9. Triose-phosphate isomerase, EC 5.3.1.1
   Dihydroxyacetone phosphate ⇌ Glyceraldehyde 3-phosphate  (cytosol)
   Genes: WP_080797631.1 or WP_080804257.1

10. Phosphoglycerate kinase, EC 2.7.2.3
   3-Phospho-D-glycerate + ATP ⇌ 3-Phospho-D-glyceroyl phosphate + ADP  (cytosol)
   Genes: WP_080804257.1

11. Phosphofructokinase (ppi-dependent, EC 2.7.1.90
   D-Fructose 6-phosphate + Diphosphate → D-Fructose 1,6-bisphosphate + H+ + Phosphate  (cytosol)
   Genes: WP_080797603.1

12. Fructose-bisphosphatase, EC 3.1.3.11
   D-Fructose 1,6-bisphosphate + H2O → D-Fructose 6-phosphate + Phosphate  (cytosol)
   Genes: WP_080809503.1

13. PEPCK re, EC 4.1.1.32
   GTP + Oxaloacetate → CO2 + GDP + Phosphoenolpyruvate  (cytosol)
   Genes: WP_080804137.1

14. Phosphoglycerate mutase, EC 5.4.2.12
   D-Glycerate 2-phosphate ⇌ 3-Phospho-D-glycerate  (cytosol)
   Genes: WP_080804423.1 or WP_080804757.1

15. 1,4-alpha-glucan branching enzyme (glycogen -> bglycogen), EC 2.4.1.18
   Glycogen → Branching glycogen  (cytosol)

16. Glycogen phosphorylase, EC 2.4.1.1
   Branching glycogen + Phosphate → D-Glucose 1-phosphate  (cytosol)
   Genes: WP_080803033.1

17. Glucose-1-phosphate adenylyltransferase, EC 2.7.7.27
   ATP + D-Glucose 1-phosphate + H+ → ADPglucose + Diphosphate  (cytosol)
   Genes: WP_080802679.1 or WP_080806549.1

18. Glycogen synthase (ADPGlc), EC 2.4.1.21
   ADPglucose → ADP + Glycogen + H+  (cytosol)
   Genes: WP_080797648.1 or WP_080802682.1

19. Glycogen phosphorylase
   Glycogen + Phosphate → D-Glucose 1-phosphate  (cytosol)
   Genes: WP_080799612.1 or WP_080803033.1

Subsystem: Glycolysis / Gluconeogenesis